Pathway: Biosynthesis of unsaturated fatty acids - Phyllopteryx taeniolatus (common seadragon)
KEGG pathway ptao01040
Organism: Phyllopteryx taeniolatus (common seadragon) (Eukaryotes > Animals > Fishes > other Teleostei)
Derived from the reference map by orthology, which does not show that the pathway is active here.
Class: Metabolism > Lipid metabolism

[beta-Oxidation, peroxisome, VLCFA (module M00861, complete in this genome)]
Step 1: (6Z,9Z,12Z,15Z,18Z,21Z)-Tetracosahexaenoyl-CoA => (2E,6Z,9Z,12Z,15Z,18Z,21Z)-Tetracosaheptaenoyl-CoA. (6Z,9Z,12Z,15Z,18Z,21Z)-Tetracosahexaenoyl-CoA + Oxygen <=> (2E,6Z,9Z,12Z,15Z,18Z,21Z)-Tetracosaheptaenoyl-CoA + Hydrogen peroxide (R07934, EC 1.3.3.6). Catalysed by acyl-CoA oxidase: acox3 (133472993), acox1 (133477516).
Step 2: (2E,6Z,9Z,12Z,15Z,18Z,21Z)-Tetracosaheptaenoyl-CoA => (3R,6Z,9Z,12Z,15Z,18Z,21Z)-3-Hydroxytetracosahexaenoyl-CoA. (3R,6Z,9Z,12Z,15Z,18Z,21Z)-3-Hydroxytetracosahexaenoyl-CoA <=> (2E,6Z,9Z,12Z,15Z,18Z,21Z)-Tetracosaheptaenoyl-CoA + H2O (R07935, EC 4.2.1.119). Catalysed by (3R)-3-hydroxyacyl-CoA dehydrogenase / 3a,7a,12a-trihydroxy-5b-cholest-24-enoyl-CoA hydratase / enoyl-CoA hydratase 2: hsd17b4 (133475195).
Step 3: (3R,6Z,9Z,12Z,15Z,18Z,21Z)-3-Hydroxytetracosahexaenoyl-CoA => (6Z,9Z,12Z,15Z,18Z,21Z)-3-Oxotetracosahexaenoyl-CoA. (3R,6Z,9Z,12Z,15Z,18Z,21Z)-3-Hydroxytetracosahexaenoyl-CoA + NAD+ <=> (6Z,9Z,12Z,15Z,18Z,21Z)-3-Oxotetracosahexaenoyl-CoA + NADH + H+ (R07936, EC 1.1.1.-). Catalysed by (3R)-3-hydroxyacyl-CoA dehydrogenase / 3a,7a,12a-trihydroxy-5b-cholest-24-enoyl-CoA hydratase / enoyl-CoA hydratase 2: hsd17b4.
Step 4: (6Z,9Z,12Z,15Z,18Z,21Z)-3-Oxotetracosahexaenoyl-CoA => (4Z,7Z,10Z,13Z,16Z,19Z)-Docosahexaenoyl-CoA. (4Z,7Z,10Z,13Z,16Z,19Z)-Docosahexaenoyl-CoA + Acetyl-CoA <=> CoA + (6Z,9Z,12Z,15Z,18Z,21Z)-3-Oxotetracosahexaenoyl-CoA (R07937, EC 2.3.1.16, 2.3.1.176). Catalysed by acetyl-CoA acyltransferase 1: acaa1 (133476573); sterol carrier protein 2: scp2a (133488942).
Step 5: New starting compound: (6Z,9Z,12Z,15Z,18Z)-Tetracosapentaenoyl-CoA => (2E,6Z,9Z,12Z,15Z,18Z)-Tetracosahexaenoyl-CoA. (6Z,9Z,12Z,15Z,18Z)-Tetracosapentaenoyl-CoA + Oxygen <=> (2E,6Z,9Z,12Z,15Z,18Z)-Tetracosahexaenoyl-CoA + Hydrogen peroxide (R07950, EC 1.3.3.6). Catalysed by acyl-CoA oxidase: acox3, acox1.
Step 6: (2E,6Z,9Z,12Z,15Z,18Z)-Tetracosahexaenoyl-CoA => (3R,6Z,9Z,12Z,15Z,18Z)-3-Hydroxytetracosapentaenoyl-CoA. (3R,6Z,9Z,12Z,15Z,18Z)-3-Hydroxytetracosapentaenoyl-CoA <=> (2E,6Z,9Z,12Z,15Z,18Z)-Tetracosahexaenoyl-CoA + H2O (R07951, EC 4.2.1.119). Catalysed by (3R)-3-hydroxyacyl-CoA dehydrogenase / 3a,7a,12a-trihydroxy-5b-cholest-24-enoyl-CoA hydratase / enoyl-CoA hydratase 2: hsd17b4.
Step 7: (3R,6Z,9Z,12Z,15Z,18Z)-3-Hydroxytetracosapentaenoyl-CoA => (6Z,9Z,12Z,15Z,18Z)-3-Oxotetracosapentaenoyl-CoA. (3R,6Z,9Z,12Z,15Z,18Z)-3-Hydroxytetracosapentaenoyl-CoA + NAD+ <=> (6Z,9Z,12Z,15Z,18Z)-3-Oxotetracosapentaenoyl-CoA + NADH + H+ (R07952, EC 1.1.1.-). Catalysed by (3R)-3-hydroxyacyl-CoA dehydrogenase / 3a,7a,12a-trihydroxy-5b-cholest-24-enoyl-CoA hydratase / enoyl-CoA hydratase 2: hsd17b4.
Step 8: (6Z,9Z,12Z,15Z,18Z)-3-Oxotetracosapentaenoyl-CoA => (4Z,7Z,10Z,13Z,16Z)-Docosapentaenoyl-CoA. (4Z,7Z,10Z,13Z,16Z)-Docosapentaenoyl-CoA + Acetyl-CoA <=> CoA + (6Z,9Z,12Z,15Z,18Z)-3-Oxotetracosapentaenoyl-CoA (R07953, EC 2.3.1.16, 2.3.1.176). Catalysed by acetyl-CoA acyltransferase 1: acaa1; sterol carrier protein 2: scp2a.

[Further reactions]
  (4Z,7Z,10Z,13Z,16Z,19Z)-Docosahexaenoyl-CoA => (4Z,7Z,10Z,13Z,16Z,19Z)-Docosahexaenoic acid. (4Z,7Z,10Z,13Z,16Z,19Z)-Docosahexaenoyl-CoA + H2O <=> CoA + (4Z,7Z,10Z,13Z,16Z,19Z)-Docosahexaenoic acid (R08180, EC 3.1.2.2). Catalysed by acyl-coenzyme A thioesterase 1/2/4: acot20 (133468567), 133478209, 133489287, 133489444.
  Palmitoyl-CoA => Hexadecanoic acid. Palmitoyl-CoA + H2O <=> CoA + Hexadecanoic acid (R01274, EC 3.1.2.2). Catalysed by acyl-coenzyme A thioesterase 1/2/4: acot20, 133478209, 133489287, 133489444; acyl-coenzyme A thioesterase 7: acot7 (133483007).
  Palmitoyl-CoA => 3-Oxostearoyl-CoA + CO2 + CoA. Malonyl-CoA + Palmitoyl-CoA <=> 3-Oxostearoyl-CoA + CoA + CO2 (R07758, EC 2.3.1.199). Catalysed by elongation of very long chain fatty acids protein 6: 133476560, elovl6 (133484901).
  3-Oxostearoyl-CoA + NADPH + H+ => NADP+ + 3-Hydroxyoctadecanoyl-CoA. 3-Oxostearoyl-CoA + NADPH + H+ <=> 3-Hydroxyoctadecanoyl-CoA + NADP+ (R07759, EC 1.1.1.330). Catalysed by 17beta-estradiol 17-dehydrogenase / very-long-chain 3-oxoacyl-CoA reductase: hsd20b2 (133467174), hsd17b12b (133471956), hsd17b12a (133478262).
  3-Hydroxyoctadecanoyl-CoA => (2E)-Octadecenoyl-CoA. 3-Hydroxyoctadecanoyl-CoA <=> (2E)-Octadecenoyl-CoA + H2O (R07760, EC 4.2.1.134). Catalysed by very-long-chain (3R)-3-hydroxyacyl-CoA dehydratase: hacd1 (133470152), hacd4 (133472627), 133473323, hacd3 (133478452), hacd2 (133486942).
  NADPH + H+ + (2E)-Octadecenoyl-CoA => Stearoyl-CoA. (2E)-Octadecenoyl-CoA + NADPH + H+ <=> Stearoyl-CoA + NADP+ (R07761, EC 1.3.1.93). Catalysed by very-long-chain enoyl-CoA reductase: 133465728, tecrb (133476308).
  Stearoyl-CoA => Oleoyl-CoA. Stearoyl-CoA + 2 Ferrocytochrome b5 + Oxygen + 2 H+ <=> Oleoyl-CoA + 2 Ferricytochrome b5 + 2 H2O (R02222, EC 1.14.19.1). Catalysed by stearoyl-CoA desaturase (Delta-9 desaturase): scd (133469342), scdb (133485964).
  Oleoyl-CoA => (9Z)-Octadecenoic acid. Oleoyl-CoA + H2O <=> CoA + (9Z)-Octadecenoic acid (R08176, EC 3.1.2.2). Catalysed by acyl-coenzyme A thioesterase 1/2/4: acot20, 133478209, 133489287, 133489444; acyl-coenzyme A thioesterase 7: acot7.
  Linoleoyl-CoA => gamma-Linolenoyl-CoA. Linoleoyl-CoA + 2 Ferrocytochrome b5 + Oxygen + 2 H+ <=> gamma-Linolenoyl-CoA + 2 Ferricytochrome b5 + 2 H2O (R03814, EC 1.14.19.3). Catalysed by acyl-CoA 6-desaturase (Delta-6 desaturase): fads2 (133478499).
  gamma-Linolenoyl-CoA => (6Z,9Z,12Z)-Octadecatrienoic acid. gamma-Linolenoyl-CoA + H2O <=> CoA + (6Z,9Z,12Z)-Octadecatrienoic acid (R08181, EC 3.1.2.2). Catalysed by acyl-coenzyme A thioesterase 1/2/4: acot20, 133478209, 133489287, 133489444; acyl-coenzyme A thioesterase 7: acot7.
  Linoleoyl-CoA => Linoleate. Linoleoyl-CoA + H2O <=> CoA + Linoleate (R08177, EC 3.1.2.2). Catalysed by acyl-coenzyme A thioesterase 1/2/4: acot20, 133478209, 133489287, 133489444; acyl-coenzyme A thioesterase 7: acot7.
  (9Z,12Z,15Z)-Octadecatrienoyl-CoA => (6Z,9Z,12Z,15Z)-Octadecatetraenoyl-CoA. (9Z,12Z,15Z)-Octadecatrienoyl-CoA + 2 Ferrocytochrome b5 + Oxygen + 2 H+ <=> (6Z,9Z,12Z,15Z)-Octadecatetraenoyl-CoA + 2 Ferricytochrome b5 + 2 H2O (R07933, EC 1.14.19.3). Catalysed by acyl-CoA 6-desaturase (Delta-6 desaturase): fads2.
  (9Z,12Z,15Z)-Octadecatrienoyl-CoA => (9Z,12Z,15Z)-Octadecatrienoic acid. (9Z,12Z,15Z)-Octadecatrienoyl-CoA + H2O <=> CoA + (9Z,12Z,15Z)-Octadecatrienoic acid (R08178, EC 3.1.2.2). Catalysed by acyl-coenzyme A thioesterase 1/2/4: acot20, 133478209, 133489287, 133489444; acyl-coenzyme A thioesterase 7: acot7.
  Oleoyl-CoA => (6Z,9Z)-Octadecadienoyl-CoA. Oleoyl-CoA + 2 Ferrocytochrome b5 + Oxygen + 2 H+ <=> (6Z,9Z)-Octadecadienoyl-CoA + 2 Ferricytochrome b5 + 2 H2O (R12167, EC 1.14.19.3). Catalysed by acyl-CoA 6-desaturase (Delta-6 desaturase): fads2.
  Stearoyl-CoA => Octadecanoic acid. Stearoyl-CoA + H2O <=> CoA + Octadecanoic acid (R08174, EC 3.1.2.2). Catalysed by acyl-coenzyme A thioesterase 1/2/4: acot20, 133478209, 133489287, 133489444; acyl-coenzyme A thioesterase 7: acot7.
  Eicosanoyl-CoA => Icosanoic acid. Eicosanoyl-CoA + H2O <=> CoA + Icosanoic acid (R08175, EC 3.1.2.2). Catalysed by acyl-coenzyme A thioesterase 1/2/4: acot20, 133478209, 133489287, 133489444.
  (9Z,12Z,15Z,18Z,21Z)-Tetracosapentaenoyl-CoA => (6Z,9Z,12Z,15Z,18Z,21Z)-Tetracosahexaenoyl-CoA. (9Z,12Z,15Z,18Z,21Z)-Tetracosapentaenoyl-CoA + 2 Ferrocytochrome b5 + Oxygen + 2 H+ <=> (6Z,9Z,12Z,15Z,18Z,21Z)-Tetracosahexaenoyl-CoA + 2 Ferricytochrome b5 + 2 H2O (R11110, EC 1.14.19.3). Catalysed by acyl-CoA 6-desaturase (Delta-6 desaturase): fads2.
  (9Z,12Z,15Z,18Z)-Tetracosatetraenoyl-CoA => (6Z,9Z,12Z,15Z,18Z)-Tetracosapentaenoyl-CoA. (9Z,12Z,15Z,18Z)-Tetracosatetraenoyl-CoA + 2 Ferrocytochrome b5 + Oxygen + 2 H+ <=> (6Z,9Z,12Z,15Z,18Z)-Tetracosapentaenoyl-CoA + 2 Ferricytochrome b5 + 2 H2O (R11111, EC 1.14.19.3). Catalysed by acyl-CoA 6-desaturase (Delta-6 desaturase): fads2.
  Icosenoyl-CoA => (8Z,11Z)-Icosadienoyl-CoA. Icosenoyl-CoA + 2 Ferrocytochrome b5 + Oxygen + 2 H+ <=> (8Z,11Z)-Icosadienoyl-CoA + 2 Ferricytochrome b5 + 2 H2O (R12168, EC 1.14.19.3). Catalysed by acyl-CoA 6-desaturase (Delta-6 desaturase): fads2.
  (11Z,14Z,17Z)-Icosatrienoyl-CoA => (8Z,11Z,14Z,17Z)-Icosatetraenoyl-CoA. (11Z,14Z,17Z)-Icosatrienoyl-CoA + 2 Ferrocytochrome b5 + Oxygen + 2 H+ <=> (8Z,11Z,14Z,17Z)-Icosatetraenoyl-CoA + 2 Ferricytochrome b5 + 2 H2O (R12170, EC 1.14.19.3). Catalysed by acyl-CoA 6-desaturase (Delta-6 desaturase): fads2.
  (5Z,8Z,11Z,14Z,17Z)-Icosapentaenoyl-CoA => (5Z,8Z,11Z,14Z,17Z)-Icosapentaenoic acid. (5Z,8Z,11Z,14Z,17Z)-Icosapentaenoyl-CoA + H2O <=> CoA + (5Z,8Z,11Z,14Z,17Z)-Icosapentaenoic acid (R08179, EC 3.1.2.2). Catalysed by acyl-coenzyme A thioesterase 1/2/4: acot20, 133478209, 133489287, 133489444.
  (11Z,14Z)-Icosadienoyl-CoA => 8,11,14-Eicosatrienoyl-CoA. (11Z,14Z)-Icosadienoyl-CoA + 2 Ferrocytochrome b5 + Oxygen + 2 H+ <=> 8,11,14-Eicosatrienoyl-CoA + 2 Ferricytochrome b5 + 2 H2O (R12171, EC 1.14.19.3). Catalysed by acyl-CoA 6-desaturase (Delta-6 desaturase): fads2.
  8,11,14-Eicosatrienoyl-CoA => Dihomo-gamma-linolenate. 8,11,14-Eicosatrienoyl-CoA + H2O <=> CoA + Dihomo-gamma-linolenate (R08182, EC 3.1.2.2). Catalysed by acyl-coenzyme A thioesterase 1/2/4: acot20, 133478209, 133489287, 133489444.
  Arachidonyl-CoA => Arachidonate. Arachidonyl-CoA + H2O <=> CoA + Arachidonate (R08183, EC 3.1.2.2). Catalysed by acyl-coenzyme A thioesterase 1/2/4: acot20, 133478209, 133489287, 133489444.
  Palmitoyl-CoA => Sapienoyl-CoA. Palmitoyl-CoA + 2 Ferrocytochrome b5 + Oxygen + 2 H+ <=> Sapienoyl-CoA + 2 Ferricytochrome b5 + 2 H2O (R12172, EC 1.14.19.3). Catalysed by acyl-CoA 6-desaturase (Delta-6 desaturase): fads2.
  Palmitoyl-CoA => Palmitoleoyl-CoA. Palmitoyl-CoA + 2 Ferrocytochrome b5 + Oxygen + 2 H+ <=> Palmitoleoyl-CoA + 2 Ferricytochrome b5 + 2 H2O (R12173, EC 1.14.19.1). Catalysed by stearoyl-CoA desaturase (Delta-9 desaturase): scd, scdb.

[Other genes on the map]
  133483319: peroxisomal succinyl-coenzyme A thioesterase-like isoform X1 [K00659; EC 2.3.1.65, 3.1.2.27, 3.1.2.2]
  elovl5 (133485607): elongation of very long chain fatty acids protein 5 [K10244; EC 2.3.1.199]
  elovl1b (133480800): elongation of very long chain fatty acids protein 1b [K10247; EC 2.3.1.199]
  elovl1a (133489130): elongation of very long chain fatty acids protein 1a [K10247; EC 2.3.1.199]
  133468566: elongation of very long chain fatty acids protein 4-like [K10249; EC 2.3.1.199]
  elovl4a (133479155): elongation of very long chain fatty acids protein 4a [K10249; EC 2.3.1.199]
  elovl8b (133481284): ELOVL fatty acid elongase 8b isoform X1 [K10249; EC 2.3.1.199]
  133488792: elongation of very long chain fatty acids protein 4-like isoform X1 [K10249; EC 2.3.1.199]
  elovl7a (133475258): elongation of very long chain fatty acids protein 7a isoform X1 [K10250; EC 2.3.1.199]

[Modules complete in this genome]
  Fatty acid elongation in endoplasmic reticulum (M00415)
  beta-Oxidation, peroxisome, VLCFA (M00861)
